A KEGG organism pathway
Organism: Candidatus Giovannonibacteria bacterium NC_groundwater_467_Ag_B-0.1um_47_26 (Prokaryotes > Bacteria > Bacteria incertae sedis > Bacteria candidate phyla)
Genes are placed on KEGG's reference pathway by orthology. The organism may not use every step.
Only part of this genome's gene assignments is listed here.

Genes
- ligA (HYW15_01260): DNA ligase (NAD+) [K01972; EC 6.5.1.2]
- HYW15_00315: hypothetical protein [K10563; EC 3.2.2.23, 4.2.99.18]

This pathway is Base excision repair - Candidatus Giovannonibacteria bacterium NC_groundwater_467_Ag_B-0.1um_47_26.
KEGG pathway gbg03410
Class: Genetic Information Processing > Replication and repair

Base excision repair (BER) is the predominant DNA damage repair pathway for the processing of small base lesions, derived from oxidation and alkylation damages. BER is normally defined as DNA repair initiated by lesion-specific DNA glycosylases and completed by either of the two sub-pathways: short-patch BER where only one nucleotide is replaced and long-patch BER where 2-13 nucleotides are replaced. Each sub-pathway of BER relies on the formation of protein complexes that assemble at the site of the DNA lesion and facilitate repair in a coordinated fashion. This process of complex formation appears to provide an increase in specificity and efficiency to the BER pathway, thereby facilitating the maintenance of genome integrity by preventing the accumulation of highly toxic repair intermediates.
